One subsystem of EMBL GEMs Diplorickettsia massiliensis 20B, a genome-scale metabolic model of Diplorickettsia massiliensis 20B: 5 reactions.
The model file names no subsystems; reactions are grouped by the subsystem or pathway that their identifiers have in BiGG, VMH, KEGG or MetaCyc, so a group may be only a fragment of its pathway.

reaction | equation | compartment | EC | gene rule | PMID
Palmitoyl CoA desaturase  n C160CoA   n C161CoA | H+ + NADPH + O2 + Palmitoyl-CoA (n-C16:0CoA) => 2 H2O + Hexadecenoyl-CoA (n-C16:1CoA) + NADP+ | cytosol | 1.14.19.1 | - | -
Stearoyl CoA desaturase  n C180CoA   n C181CoA | H+ + NADPH + O2 + Stearoyl-CoA (n-C18:0CoA) => 2 H2O + NADP+ + Octadecenoyl-CoA (n-C18:1CoA) | cytosol | 1.14.19.1 | - | -
PLIPA1E160 | H2O + Phosphatidylethanolamine (dihexadecanoyl, n-C16:0) => 2-Acyl-sn-glycero-3-phosphoethanolamine (n-C16:0) + H+ + Hexadecanoate (n-C16:0) | cytosol | 3.1.1.32 | - | -
PLIPA1E180 | H2O + Phosphatidylethanolamine (dioctadecanoyl, n-C18:0) => 2-Acyl-sn-glycero-3-phosphoethanolamine (n-C18:0) + H+ + Octadecanoate (n-C18:0) | cytosol | 3.1.1.32 | - | -
FAS200 | 3 H+ + Malonyl-CoA + 2 NADPH + Octadecanoate (n-C18:0) => CO2 + CoA + H2O + 2 NADP+ + Arachidic acid | cytosol | - | - | -

Subsystem: Fatty Acid Metabolism